Organism: Lolium perenne
Source: MapMan bin assignment (PLAZA 5.0)

Arp2/3 polymerization initiation complex (8):
V3.Lp_chr2_0G17830, V3.Lp_chr3_0G14054, V3.Lp_chr3_0G18948, V3.Lp_chr4_0G15412, V3.Lp_chr4_0G16666, V3.Lp_chr4_0G936, V3.Lp_chr6_0G19462, V3.Lp_chr6_0G7594

SCAR/WAVE ARP2/3-activating complex (14):
V3.Lp_chr3_0G13320, V3.Lp_chr4_0G22346, V3.Lp_chr1_0G19404, V3.Lp_chr3_0G7686, V3.Lp_chr3_0G10544, V3.Lp_chr4_0G26666, V3.Lp_chr3_0G16784, V3.Lp_chr3_0G16794, V3.Lp_chr3_0G12344, V3.Lp_chr3_0G7070, V3.Lp_chr4_0G2748, V3.Lp_chr7_0.1G4276, V3.Lp_chr7_0.1G9454, V3.Lp_chr4_0G2720

Profilin nucleation protein (2):
V3.Lp_chr1_0G17796 V3.Lp_chr3_0G8402

Fimbrin factor (4):
V3.Lp_chr3_0G1016, V3.Lp_chr4_0G19884, V3.Lp_chr6_0G14692, V3.Lp_chr7_0.1G3140

Villin factor (6):
V3.Lp_chr7_0.1G6506, V3.Lp_chr1_0G3898, V3.Lp_chr2_0G20604, V3.Lp_chr3_0G26430, V3.Lp_chr4_0G18412, V3.Lp_chr3_0G24450

Formin filament elongation factor activities (15):
V3.Lp_chr1_0G2472, V3.Lp_chr2_0G1580, V3.Lp_chr2_0G15912, V3.Lp_chr2_0G16074, V3.Lp_chr2_0G5692, V3.Lp_chr2_0G5856, V3.Lp_chr2_0G7306, V3.Lp_chr3_0G21746, V3.Lp_chr4_0G24328, V3.Lp_chr4_0G2832, V3.Lp_chr4_0G5602, V3.Lp_chr5_0G16696, V3.Lp_chr5_0G9440, V3.Lp_chr6_0G3332, V3.Lp_chr7_0.1G5582

Capping protein heterodimer (2):
V3.Lp_chr2_0G2840, V3.Lp_chr4_0G18302

Factor (9):
V3.Lp_chr1_0G10002, V3.Lp_chr2_0G18974, V3.Lp_chr2_0G8642, V3.Lp_chr4_0G23532, V3.Lp_chr4_0G2486, V3.Lp_chr4_0G2488, V3.Lp_chr4_0G2492, V3.Lp_chr4_0G4430, V3.Lp_chr6_0G12908

MapMan bin: Cytoskeleton organisation > microfilament network > actin polymerisation
Identifier: 20.2.2
Parent bin: Cytoskeleton organisation > microfilament network
Child terms with annotated genes: Cytoskeleton organisation > microfilament network > actin polymerisation > Arp2/3 actin polymerization initiation complex (8); Cytoskeleton organisation > microfilament network > actin polymerisation > SCAR/WAVE ARP2/3-activating complex (14); Cytoskeleton organisation > microfilament network > actin polymerisation > profilin actin nucleation protein (2); Cytoskeleton organisation > microfilament network > actin polymerisation > fimbrin actin-crosslinking factor (4); Cytoskeleton organisation > microfilament network > actin polymerisation > villin actin-crosslinking factor (6); Cytoskeleton organisation > microfilament network > actin polymerisation > formin actin filament elongation factor activities (15); Cytoskeleton organisation > microfilament network > actin polymerisation > actin capping protein heterodimer (2); Cytoskeleton organisation > microfilament network > actin polymerisation > actin-depolymerizing factor (ADF) (9)
